A KEGG organism pathway
Organism: Prauserella marina (Prokaryotes > Bacteria > Actinomycetota > Prauserella)
Genes are placed on KEGG's reference pathway by orthology. The organism may not use every step.

Reaction sequence 1:
(1) Pimeloyl-[acyl-carrier protein] => 8-Amino-7-oxononanoate. Pimeloyl-[acyl-carrier protein] + L-Alanine <=> 8-Amino-7-oxononanoate + Acyl-carrier protein + CO2 (R10124, EC 2.3.1.47). Catalysed by 8-amino-7-oxononanoate synthase: BAY61_07205.
(2) New starting compound: Pimeloyl-CoA => 8-Amino-7-oxononanoate. Pimeloyl-CoA + L-Alanine <=> 8-Amino-7-oxononanoate + CoA + CO2 (R03210, EC 2.3.1.47). Catalysed by 8-amino-7-oxononanoate synthase: BAY61_07205.
(3) 8-Amino-7-oxononanoate => 7,8-Diaminononanoate. S-Adenosyl-L-methionine + 8-Amino-7-oxononanoate <=> S-Adenosyl-4-methylthio-2-oxobutanoate + 7,8-Diaminononanoate (R03231, EC 2.6.1.62). Catalysed by adenosylmethionine---8-amino-7-oxononanoate aminotransferase: BAY61_07980.
(4) 7,8-Diaminononanoate => Dethiobiotin. ATP + 7,8-Diaminononanoate + CO2 <=> ADP + Orthophosphate + Dethiobiotin (R03182, EC 6.3.3.3). Catalysed by dethiobiotin synthetase: BAY61_07990.
(5) Dethiobiotin => Biotin. Dethiobiotin + Sulfur donor + 2 S-Adenosyl-L-methionine + 2 e- + 2 H+ <=> Biotin + 2 L-Methionine + 2 5'-Deoxyadenosine (R01078, EC 2.8.1.6). Catalysed by biotin synthase: BAY61_07995.

Further reactions:
  Malonyl-[acp] methyl ester => 3-Ketoglutaryl-[acp] methyl ester. Malonyl-[acp] methyl ester + Malonyl-[acyl-carrier protein] <=> 3-Ketoglutaryl-[acp] methyl ester + CO2 + Acyl-carrier protein (R10115, EC 2.3.1.179). Catalysed by 3-oxoacyl-[acyl-carrier-protein] synthase II: BAY61_07310, BAY61_19490, BAY61_29825.
  3-Ketoglutaryl-[acp] methyl ester => 3-Hydroxyglutaryl-[acp] methyl ester. 3-Ketoglutaryl-[acp] methyl ester + NADPH + H+ <=> 3-Hydroxyglutaryl-[acp] methyl ester + NADP+ (R10116, EC 1.1.1.100). Catalysed by 3-oxoacyl-[acyl-carrier protein] reductase: BAY61_09805, BAY61_11570, BAY61_12940, BAY61_13240, BAY61_14240, BAY61_16090, BAY61_18460, BAY61_19075, BAY61_19355, BAY61_19445, BAY61_19470, BAY61_23450, BAY61_24775, BAY61_26780, BAY61_27220, BAY61_29100, BAY61_31220.
  Glutaryl-[acp] methyl ester => 3-Ketopimeloyl-[acp] methyl ester. Glutaryl-[acp] methyl ester + Malonyl-[acyl-carrier protein] <=> 3-Ketopimeloyl-[acp] methyl ester + CO2 + Acyl-carrier protein (R10119, EC 2.3.1.179). Catalysed by 3-oxoacyl-[acyl-carrier-protein] synthase II: BAY61_07310, BAY61_19490, BAY61_29825.
  3-Ketopimeloyl-[acp] methyl ester => 3-Hydroxypimeloyl-[acp] methyl ester. 3-Ketopimeloyl-[acp] methyl ester + NADPH + H+ <=> 3-Hydroxypimeloyl-[acp] methyl ester + NADP+ (R10120, EC 1.1.1.100). Catalysed by 3-oxoacyl-[acyl-carrier protein] reductase: BAY61_09805, BAY61_11570, BAY61_12940, BAY61_13240, BAY61_14240, BAY61_16090, BAY61_18460, BAY61_19075, BAY61_19355, BAY61_19445, BAY61_19470, BAY61_23450, BAY61_24775, BAY61_26780, BAY61_27220, BAY61_29100, BAY61_31220.
  8-Amino-7-(carboxyamino)nonanoate => Dethiobiotin. 8-Amino-7-(carboxyamino)nonanoate + ATP <=> Dethiobiotin + ADP + Orthophosphate (R12934, EC 6.3.3.3). Catalysed by dethiobiotin synthetase: BAY61_07990.
  Biotin => Biotinyl-5'-AMP. ATP + Biotin <=> Diphosphate + Biotinyl-5'-AMP (R01074, EC 6.3.4.15). Catalysed by BirA family transcriptional regulator, biotin operon repressor / biotin---[acetyl-CoA-carboxylase] ligase: BAY61_03775.
  Biotinyl-5'-AMP => Holo-[carboxylase]. Biotinyl-5'-AMP + Apo-[carboxylase] <=> AMP + Holo-[carboxylase] (R05145, EC 6.3.4.15). Catalysed by BirA family transcriptional regulator, biotin operon repressor / biotin---[acetyl-CoA-carboxylase] ligase: BAY61_03775.
  Biotin sulfoxide => Biotin. Biotin sulfoxide + NADPH + H+ <=> Biotin + NADP+ + H2O (R10127, EC 1.-.-.-). Catalysed by biotin/methionine sulfoxide reductase: BAY61_22600.

Name of this pathway: Biotin metabolism - Prauserella marina
KEGG pathway pmad00780
Class: Metabolism > Metabolism of cofactors and vitamins

Modules complete in this genome:
  Biotin biosynthesis, pimeloyl-ACP/CoA => biotin (M00123)
